A KEGG organism pathway
Organism: Crotalus tigris (Tiger rattlesnake) (Eukaryotes > Animals > Reptiles > Squamata)
Genes are placed on KEGG's reference pathway by orthology. The organism may not use every step.

Genes:
  MNAT1 (120297172): CDK-activating kinase assembly factor MAT1 [K10842]
  ERCC8 (120297406): DNA excision repair protein ERCC-8 isoform X1 [K10570]
  120297770: transcription initiation factor TFIIH subunit 2 [K03142]
  ERCC3 (120298283): general transcription and DNA repair factor IIH helicase subunit XPB isoform X1 [K10843; EC 5.6.2.4]
  RFC4 (120298292): replication factor C subunit 4 [K10755]
  POLR2L (120298384): DNA-directed RNA polymerases I, II, and III subunit RPABC5 isoform X1 [K03007]
  RFC3 (120299133): replication factor C subunit 3 [K10756]
  PCNA (120299345): proliferating cell nuclear antigen [K04802]
  POLE4 (120299529): DNA polymerase epsilon subunit 4 isoform X1 [K03506; EC 2.7.7.7]
  POLR2I (120299829): DNA-directed RNA polymerase II subunit RPB9 isoform X1 [K03017]
  POLR2K (120301513): DNA-directed RNA polymerases I, II, and III subunit RPABC4 [K03009]
  POLE2 (120301833): DNA polymerase epsilon subunit 2 isoform X1 [K02325; EC 2.7.7.7]
  CETN2 (120302789): centrin-2 isoform X1 [K10840]
  XPC (120302815): DNA repair protein complementing XP-C cells [K10838]
  RFC5 (120303228): replication factor C subunit 5 isoform X1 [K10756]
  POLR2F (120303766): DNA-directed RNA polymerases I, II, and III subunit RPABC2 isoform X1 [K03014]
  XPA (120303799): DNA repair protein complementing XP-A cells [K10847]
  CDK7 (120303849): cyclin-dependent kinase 7 isoform X1 [K02202; EC 2.7.11.22, 2.7.11.23]
  POLR2J (120303968): DNA-directed RNA polymerase II subunit RPB11-a [K03008]
  POLR2E (120304325): DNA-directed RNA polymerases I, II, and III subunit RPABC1 [K03013]
  120304544: DNA-directed RNA polymerases I, II, and III subunit RPABC5 [K03007]
  RBX1 (120304681): E3 ubiquitin-protein ligase RBX1 [K03868; EC 2.3.2.32]
  ERCC5 (120304783): DNA repair protein complementing XP-G cells [K10846]
  POLR2A (120305716): DNA-directed RNA polymerase II subunit RPB1 [K03006; EC 2.7.7.6]
  RAD23B (120306249): UV excision repair protein RAD23 homolog B [K10839]
  GTF2H4 (120307296): general transcription factor IIH subunit 4 isoform X1 [K03144]
  DDB1 (120308335): DNA damage-binding protein 1 [K10610]
  POLE3 (120308623): DNA polymerase epsilon subunit 3 [K02326; EC 2.7.7.7]
  POLR2B (120308762): DNA-directed RNA polymerase II subunit RPB2 isoform X1 [K03010; EC 2.7.7.6]
  POLR2D (120309671): DNA-directed RNA polymerase II subunit RPB4 [K03012]
  LIG1 (120309760): DNA ligase 1 isoform X1 [K10747; EC 6.5.1.1, 6.5.1.6, 6.5.1.7]
  RFC1 (120309778): replication factor C subunit 1 [K10754]
  UVSSA (120309911): UV-stimulated scaffold protein A isoform X1 [K23720]
  ERCC6 (120309934): DNA excision repair protein ERCC-6 isoform X1 [K10841]
  GTF2H1 (120311380): general transcription factor IIH subunit 1 isoform X1 [K03141]
  POLR2C (120312715): DNA-directed RNA polymerase II subunit RPB3 isoform X1 [K03011]
  120313219: centrin-2 [K10840]
  POLD3 (120313713): DNA polymerase delta subunit 3 [K03504]
  POLD2 (120313951): DNA polymerase delta subunit 2 [K02328]
  POLR2H (120314002): DNA-directed RNA polymerases I, II, and III subunit RPABC3 [K03016]
  DDB2 (120314670): DNA damage-binding protein 2 isoform X1 [K10140]
  GTF2H5 (120314810): general transcription factor IIH subunit 5 [K10845]
  CCNH (120315367): cyclin-H [K06634]
  POLD1 (120315581): DNA polymerase delta catalytic subunit isoform X1 [K02327; EC 2.7.7.7]
  ERCC4 (120315797): DNA repair endonuclease XPF isoform X1 [K10848; EC 3.1.-.-]
  RPA2 (120315799): replication protein A 32 kDa subunit [K10739]
  ERCC1 (120316373): DNA excision repair protein ERCC-1 isoform X1 [K10849]
  ERCC2 (120316468): general transcription and DNA repair factor IIH helicase subunit XPD isoform X1 [K10844; EC 5.6.2.3]
  CUL4B (120316589): cullin-4B [K10609]
  GTF2H3 (120316737): general transcription factor IIH subunit 3 [K03143]
  POLE (120316753): DNA polymerase epsilon catalytic subunit A [K02324; EC 2.7.7.7]
  POLR2G (120317037): DNA-directed RNA polymerase II subunit RPB7 [K03015]
  RPA3 (120317951): replication protein A 14 kDa subunit [K10740]
  RAD23A (120318863): UV excision repair protein RAD23 homolog A isoform X1 [K10839]
  RPA1 (120319422): replication protein A 70 kDa DNA-binding subunit [K07466]

The pathway described above: Nucleotide excision repair - Crotalus tigris (Tiger rattlesnake)
KEGG pathway ctig03420
Class: Genetic Information Processing > Replication and repair

Nucleotide excision repair (NER) is a mechanism to recognize and repair bulky DNA damage caused by compounds, environmental carcinogens, and exposure to UV-light. In humans hereditary defects in the NER pathway are linked to at least three diseases: xeroderma pigmentosum (XP), Cockayne syndrome (CS), and trichothiodystrophy (TTD). The repair of damaged DNA involves at least 30 polypeptides within two different sub-pathways of NER known as transcription-coupled repair (TCR-NER) and global genome repair (GGR-NER). TCR refers to the expedited repair of lesions located in the actively transcribed strand of genes by RNA polymerase II (RNAP II). In GGR-NER the first step of damage recognition involves XPC-hHR23B complex together with XPE complex (in prokaryotes, uvrAB complex). The following steps of GGR-NER and TCR-NER are similar.

Related pathways:
  RNA polymerase; Ubiquitin mediated proteolysis
